# Solute transport > channels > CorA family

Organism: Gossypium hirsutum
Source: MapMan bin assignment (PLAZA 5.0)

Solute transport > channels > CorA family > metal cation transporter (MRS/MGT) (26):
Gohir.A01G009380, Gohir.A01G024300, Gohir.A04G121700, Gohir.A06G114600, Gohir.A07G209600, Gohir.A08G061600, Gohir.A09G086400, Gohir.A09G090700, Gohir.A10G123900, Gohir.A12G161100, Gohir.A13G036400, Gohir.A13G047400, Gohir.A13G223600, Gohir.D01G008930, Gohir.D01G022300, Gohir.D04G163500, Gohir.D06G119200, Gohir.D07G215700, Gohir.D08G070700, Gohir.D09G086420, Gohir.D09G090700, Gohir.D10G152400, Gohir.D12G164400, Gohir.D13G034700, Gohir.D13G045700,
Gohir.D13G228400

Solute transport > channels > CorA family > metal cation transporter (CorA) (10):
- Gohir.A03G178800
- Gohir.A04G116400
- Gohir.A06G198200
- Gohir.A09G007100
- Gohir.A13G049600
- Gohir.D02G202500
- Gohir.D04G158100
- Gohir.D06G205600
- Gohir.D09G006300
- Gohir.D13G048100

Identifier: 24.3.3
Parent bin: Solute transport > channels
Child terms with annotated genes: Solute transport > channels > CorA family > metal cation transporter (MRS/MGT) (26); Solute transport > channels > CorA family > metal cation transporter (CorA) (10)
